L-serine biosynthesis in Methylobacterium symbioticum

Class: Amino-acid biosynthesis. Proteins placed by automatic annotation (unreviewed entries).

Sub-pathway: L-serine from 3-phospho-D-glycerate
Step 1 of 3: phosphoglycerate dehydrogenase (EC 1.1.1.95); 2-oxoglutarate reductase (EC 1.1.1.399). Genes: serA_1 (MET9862_02946, A0A509EDP2), serA_2 (MET9862_04384, A0A509EJH3)
  (2R)-3-phosphoglycerate + NAD(+) = 3-phosphooxypyruvate + NADH + H(+) [RHEA:12641]
  (R)-2-hydroxyglutarate + NAD(+) = 2-oxoglutarate + NADH + H(+) [RHEA:49612]
Step 2 of 3: phosphoserine transaminase (EC 2.6.1.52). Genes: serC (MET9862_02947, A0A509EDZ6)
  O-phospho-L-serine + 2-oxoglutarate = 3-phosphooxypyruvate + L-glutamate [RHEA:14329]
Step 3 of 3: phosphoserine phosphatase (EC 3.1.3.3). Genes: serB (MET9862_00820, A0A509E7J4)
  O-phospho-D-serine + H2O = D-serine + phosphate [RHEA:24873]
  O-phospho-L-serine + H2O = L-serine + phosphate [RHEA:21208]
